Hexose metabolism in Ancylomarina euxina

Class: Carbohydrate metabolism. Proteins placed by automatic annotation (unreviewed entries).

Member: aldose 1-epimerase (EC 5.1.3.3). Genes: DWB61_09260 (A0A425Y1V4)
  alpha-D-glucose = beta-D-glucose [RHEA:10264]
